Regulon: Csa18g034230 targets
Species: Camelina sativa
Database: PlantRegMap
Method: promoter motif matches that lie in conserved elements or pass the FunTFBS conservation filter

Targets with a functional binding site (FunTFBS) (127):
Csa11g060180, Csa11g101780, Csa07g039020, Csa05g035630, Csa09g014450, Csa20g048510, Csa11g025040, Csa07g034280, Csa07g054350, Csa18g028830, Csa17g034090, Csa09g005420, Csa06g025340, Csa06g053290, Csa13g031170, Csa09g022970, Csa11g056060, Csa06g034200, Csa10g004200, Csa13g047810, Csa03g008460, Csa12g053760, Csa15g001700, Csa14g021050, Csa04g063340,
Csa13g023360, Csa09g050720, Csa11g083560, Csa08g054160, Csa16g012880, Csa18g028820, Csa06g037190, Csa06g026880, Csa18g038300, Csa01g015190, Csa07g056820, Csa20g019200, Csa14g007530, Csa13g053290, Csa16g028610, Csa14g004820, Csa08g015600, Csa19g056250, Csa15g019540, Csa03g004510, Csa14g043180, Csa18g035670, Csa11g016460, Csa10g024610, Csa07g028290,
Csa14g006600, Csa19g002760, Csa05g017670, Csa01g013620, Csa09g070010, Csa10g019350, Csa11g092930, Csa04g052220, Csa16g050200, Csa08g012070, Csa16g004230, Csa10g012480, Csa01g025070, Csa06g046830, Csa13g023370, Csa01g009810, Csa04g062760, Csa14g008950, Csa02g002170, Csa08g014750, Csa15g034680, Csa00519s030, Csa05g032080, Csa12g053750, Csa17g020480,
Csa16g050150, Csa08g054150, Csa09g053670, Csa04g054020, Csa15g023790, Csa07g029530, Csa04g052210, Csa20g049230, Csa05g093990, Csa02g049290, Csa01g012700, Csa06g007340, Csa12g024820, Csa07g038820, Csa10g019570, Csa01g017640, Csa09g072460, Csa07g039010, Csa10g021930, Csa03g012870, Csa19g015130, Csa02g055040, Csa19g006740, Csa20g018290, Csa18g014640,
Csa11g020670, Csa19g031310, Csa04g057940, Csa03g026960, Csa08g006670, Csa17g080970, Csa08g001640, Csa15g014830, Csa17g035830, Csa18g033610, Csa09g071270, Csa16g004490, Csa16g044670, Csa06g002470, Csa09g007090, Csa08g049490, Csa11g041490, Csa01g003430, Csa19g031500, Csa13g048170, Csa19g033620, Csa11g081260, Csa03g005640, Csa09g069260, Csa08g056990,
Csa20g021150, Csa09g069270
